A KEGG organism pathway
Organism: Crotalus tigris (Tiger rattlesnake) (Eukaryotes > Animals > Reptiles > Squamata)
Projected from a reference pathway through KEGG orthologs, so not all of it need apply to this organism.

[Interactions and regulation (reference wiring, genes placed by orthology)]
- GNA11 group (GNA11, GNA15, GNB1, GNB2, GNB3, GNB4, GNB5, GNG2, GNG3, GNG4, GNG5, GNG7, GNG8, GNG10, GNG12, GNG13, GNGT2, 120316041 [GNAQ], 120316047 [GNA14], 120312374 [GNG11]) activates PLCB2 group (PLCB2, PLCB4, PLCB1, PLCB3).
- Urodilatin activates NPR3 and NPR1.
- NPR1 activates 3',5'-Cyclic GMP.
- 3',5'-Cyclic GMP activates PRKG1/PRKG2/120309158 [PRKG2].
- NPR3 activates GNAI3 group (GNAI3, GNAI2, GNAO1, GNB1, GNB2, GNB3, GNB4, GNB5, GNG2, GNG3, GNG4, GNG5, GNG7, GNG8, GNG10, GNG12, GNG13, GNGT2, 120299803 [GNAI], 120312374 [GNG11]).
- GNAI3 group inhibits ADCY1 group (ADCY1, ADCY2, ADCY3, ADCY4, ADCY5, ADCY6, ADCY7, ADCY8, ADCY9).
- ADCY1 group activates 3',5'-Cyclic AMP.
- 3',5'-Cyclic AMP activates PRKACB/120309375 [PKA].
- 120319496 [GNRH] activates 120315516 [GNRHR]/120316501 [GNRHR].
- 120315516 [GNRHR]/120316501 [GNRHR] activates GNA11 group and GNAS group (GNAS, GNB1, GNB2, GNB3, GNB4, GNB5, GNG2, GNG3, GNG4, GNG5, GNG7, GNG8, GNG10, GNG12, GNG13, GNGT2, 120312374 [GNG11]).
- GNAS group activates ADCY1 group.
- CRH/UCN/UCN3 activates CRHR2/120316066 [CRHR1].
- CRHR2/120316066 [CRHR1] activates GNA11 group, GNAI3 group and GNAS group.
- SSTR1 group (SSTR1, SSTR2, SSTR3, SSTR5) activates GNAI3 group.
- GHRHR activates GNAS group.
- 120305684 [NPPC] activates NPR2/120308027 [NPR2] and NPR3.
- NPR2/120308027 [NPR2] activates 3',5'-Cyclic GMP.
- L-Noradrenaline/L-Adrenaline activates ADRA1A/ADRA1D, ADRA2A/ADRA2B/120304034 [ADRA2A] and ADRB1/ADRB2/ADRB3.
- ADRB1/ADRB2/ADRB3 activates GNAS group and GNAI3 group.
- ADRA2A/ADRA2B/120304034 [ADRA2A] activates GNAI3 group.
- ADRA1A/ADRA1D activates GNA11 group.
- HCRT activates HCRTR2.
- HCRTR2 activates GNA11 group and GNAS group.
- AGT activates AGTR1 and AGTR2.
- AGTR2 activates GNAI3 group.
- GNAI3 group activates NOS1.
- AGTR1 activates GNA11 group.
- 120298741 [HAMP] inhibits SLC40A1.
- Dopamine activates DRD1/120312871 [DRD5], DRD2/DRD4 and the complex of DRD1 + DRD2.
- DRD2/DRD4 activates GNAI3 group.
- DRD1/120312871 [DRD5] activates GNAS group.
- DRD1 activates GNA11 group.
- DRD1 binds DRD2.
- OXT activates OXTR.
- OXTR activates GNA11 group.
- 120319498 [AVP] activates AVPR1A/AVPR1B and AVPR2.
- AVPR2 activates GNA11 group.
- AVPR1A/AVPR1B activates GNAS group.
- IGF1/IGF2 activates IGF1R.
- IGF1R activates IRS1 group (IRS1, IRS2, IRS4, 120299722 [IRS1]).
- IRS1 group activates PIK3CB group (PIK3CB, PIK3CA, PIK3CD, PIK3R2, PIK3R1, 120299739 [PIK3CA_B_D], 120297322 [PIK3R1_2_3]).
- 120311349 [INS] activates INSR.
- INSR activates IRS1 group.
- GCG activates GCGR/120310925 [GCGR].
- GCGR/120310925 [GCGR] activates GNAS group and GNA11 group.
- PDYN activates OPRD1 group (OPRD1, OPRK1, OPRM1, OPRL1).
- OPRD1 group activates GNA11 group and GNAI3 group.
- TSHB/CGA activates TSHR.
- TSHR activates GNAS group and GNA11 group.
- 120302686 [GH] activates GHR.
- GHR activates JAK2.
- JAK2 activates 120309721 [STAT5B].
- beta-Endorphin activates OPRD1 group.
- IAPP activates RAMP2/RAMP3/120299329 [CALCR].
- RAMP2/RAMP3/120299329 [CALCR] activates GNAS group.
- EPO activates EPOR.
- EPOR activates JAK2.
- GHSR activates GNAS group and GNA11 group.
- FSHB/CGA activates 120307127 [FSHR].
- 120307127 [FSHR] activates GNAS group.
- 3',5'-Cyclic AMP activates RAPGEF3/RAPGEF4.
- alpha-Melanotropin/beta-Melanotropin/gamma-Melanotropin activates MC2R/MC3R/MC4R.
- MC2R/MC3R/MC4R activates GNAS group, GNAI3 group and GNA11 group.
- Corticotropin activates MC2R/MC3R/MC4R.
- GUCA2A activates GUCY2C.
- GUCY2C activates 3',5'-Cyclic GMP.
- CCK activates CCKAR/CCKBR.
- CCKAR/CCKBR activates GNA11 group and GNA12 group (GNA12, GNA13, GNB1, GNB2, GNB3, GNB4, GNB5, GNG2, GNG3, GNG4, GNG5, GNG7, GNG8, GNG10, GNG12, GNG13, GNGT2, 120312374 [GNG11]).
- GNA12 group activates RHOA/120297613 [RHOA].
- GIP activates GIPR.
- GIPR activates GNAS group.
- CCKBR activates GNA11 group and GNA12 group.
- PRL activates PRLR.
- PRLR activates JAK2.
- JAK2 activates STAT3/120309721 [STAT5B].
- Triiodothyronine activates THRA/THRB.
- VIP activates VIPR1.
- VIPR1 activates GNAS group, GNAI3 group and GNA11 group.
- Glucagon-like peptide 1 activates GLP1R.
- GLP1R activates GNAS group and GNA11 group.
- CALCB activates 120299329 [CALCR].
- 120299329 [CALCR] activates GNAS group, GNAI3 group and GNA11 group.
- Triiodothyronine activates ITGAV/ITGB3.
- ITGAV/ITGB3 activates PLCB2 group and SRC.
- Thyroxine activates ITGAV/ITGB3.
- Calcitonin gene-related peptide 1/Calcitonin gene-related peptide 2 activates 120299329 [CALCR].
- MLN activates MLNR.
- AMH activates AMHR2.
- AMHR2 activates SMAD1 group (SMAD1, SMAD5, SMAD9, 120301699 [SMAD9]).
- AMHR2 binds ACVR1/BMPR1A/BMPR1B.
- SMAD1 group activates SMAD4.
- Estradiol-17beta activates ESR1/ESR2 and GPER1.
- GPER1 activates GNAS group.
- ESR1/ESR2 activates SRC.
- SRC activates PIK3CB group.
- PTH activates PTH1R/120313704 [PTH1R].
- PTH1R/120313704 [PTH1R] activates GNA11 group and GNAS group.
- PTHLH activates PTH1R/120313704 [PTH1R].
- ADIPOQ activates ADIPOR2/120297605 [ADIPOR]/120319701 [ADIPOR].
- ADIPOR2/120297605 [ADIPOR]/120319701 [ADIPOR] activates APPL1.
- APPL1 activates STK11.
- LEP activates LEPR.
- LEPR activates JAK2.
- 120313987 [THPO] activates MPL.
- MPL activates JAK2.

[Genes]
- 120299739: phosphatidylinositol 4,5-bisphosphate 3-kinase catalytic subunit alpha isoform-like isoform X1 [K00922; EC 2.7.1.153]
- PIK3CB (120308507): phosphatidylinositol 4,5-bisphosphate 3-kinase catalytic subunit beta isoform isoform X1 [K00922; EC 2.7.1.153]
- PIK3CA (120313478): phosphatidylinositol 4,5-bisphosphate 3-kinase catalytic subunit alpha isoform [K00922; EC 2.7.1.153]
- PIK3CD (120319021): phosphatidylinositol 4,5-bisphosphate 3-kinase catalytic subunit delta isoform isoform X1 [K00922; EC 2.7.1.153]
- DIO1 (120297356): type I iodothyronine deiodinase [K01562; EC 1.21.99.4]
- 120297322: phosphoinositide-3-kinase regulatory subunit alpha/beta/delta [K02649]
- PIK3R2 (120305981): phosphatidylinositol 3-kinase regulatory subunit beta isoform X1 [K02649]
- PIK3R1 (120318076): phosphatidylinositol 3-kinase regulatory subunit alpha isoform X1 [K02649]
- ADRA1A (120312875): alpha-1A adrenergic receptor [K04135]
- ADRA1D (120310212): alpha-1D adrenergic receptor [K04137]
- 120304034: adrenergic receptor alpha-2A [K04138]
- ADRA2A (120313039): adrenergic receptor alpha-2A [K04138]
- ADRA2B (120299411): adrenergic receptor alpha-2B [K04139]
- ADRB1 (120312256): beta-1 adrenergic receptor isoform X1 [K04141]
- ADRB2 (120312076): beta-2 adrenergic receptor [K04142]
- ADRB3 (120303429): adrenergic receptor beta-3 [K04143]
- DRD1 (120311886): dopamine receptor D1 [K04144]
- DRD2 (120311250): dopamine receptor D2 [K04145]
- DRD4 (120298379): dopamine receptor D4 [K04147]
- AGTR1 (120313107): type-1 angiotensin II receptor [K04166]
- AGTR2 (120313118): type-2 angiotensin II receptor [K04167]
- CCKAR (120301989): cholecystokinin A receptor [K04194]
- CCKBR (120310143): cholecystokinin B receptor [K04195]
- MC2R (120306298): melanocortin 2 receptor [K04200]
- MC3R (120307906): melanocortin 3 receptor [K04201]
- MC4R (120313865): melanocortin 4 receptor [K04202]
- OPRD1 (120304050): delta-type opioid receptor [K04213]
- OPRK1 (120311648): kappa-type opioid receptor [K04214]
- OPRM1 (120314825): mu-type opioid receptor [K04215]
- OPRL1 (120310230): nociceptin receptor [K04216]
- SSTR1 (120311805): somatostatin receptor 1 [K04217]
- SSTR2 (120300016): somatostatin receptor 2 [K04218]
- SSTR3 (120312418): somatostatin receptor 3 [K04219]
- SSTR5 (120310871): somatostatin receptor 5 [K04221]
- AVPR1A (120316923): arginine vasopressin receptor 1A [K04226]
- AVPR1B (120320039): arginine vasopressin receptor 1B [K04227]
- AVPR2 (120301439): arginine vasopressin receptor 2 [K04228]
- OXTR (120310475): oxytocin receptor [K04229]
- HCRTR2 (120297566): hypocretin (orexin) receptor 2 [K04239]
- GPER1 (120319273): G-protein coupled estrogen receptor 1 [K04246]
- 120307127: follicle stimulating hormone receptor [K04247]
- TSHR (120311720): thyrotropin receptor [K04249]
- 120315516: gonadotropin-releasing hormone II receptor-like [K04280]
- 120316501: gonadotropin-releasing hormone II receptor-like [K04280]
- GHSR (120305861): growth hormone secretagogue receptor [K04284]
- PRKACB (120297855): cAMP-dependent protein kinase catalytic subunit beta isoform X1 [K04345; EC 2.7.11.11]
- 120309375: cAMP-dependent protein kinase catalytic subunit alpha-like [K04345; EC 2.7.11.11]
- GNA12 (120315644): guanine nucleotide-binding protein subunit alpha-12 [K04346]
- GNG12 (120301612): guanine nucleotide-binding protein G(I)/G(S)/G(O) subunit gamma-12 [K04347]
- RAPGEF4 (120316341): rap guanine nucleotide exchange factor 4 isoform X1 [K04351]
- JAK2 (120317693): tyrosine-protein kinase JAK2 isoform X1 [K04447; EC 2.7.10.2]
- SMAD4 (120296769): mothers against decapentaplegic homolog 4 isoform X1 [K04501]
- 120297613: transforming protein RhoA-like [K04513]
- RHOA (120303980): transforming protein RhoA [K04513]
- 120311349: insulin [K04526]
- INSR (120305990): insulin receptor [K04527; EC 2.7.10.1]
- GNAO1 (120312708): guanine nucleotide-binding protein G(o) subunit alpha [K04534]
- GNB1 (120319242): guanine nucleotide-binding protein G(I)/G(S)/G(T) subunit beta-1 [K04536]
- GNB2 (120299730): guanine nucleotide-binding protein G(I)/G(S)/G(T) subunit beta-2 [K04537]
- GNB4 (120313484): guanine nucleotide-binding protein subunit beta-4 [K04538]
- GNB5 (120306399): guanine nucleotide-binding protein subunit beta-5 [K04539]
- GNG3 (120317208): guanine nucleotide-binding protein G(I)/G(S)/G(O) subunit gamma-3 [K04540]
- GNG4 (120312351): guanine nucleotide-binding protein G(I)/G(S)/G(O) subunit gamma-4 [K04541]
- GNG5 (120297868): guanine nucleotide-binding protein G(I)/G(S)/G(O) subunit gamma-5 [K04542]
- GNG7 (120299502): guanine nucleotide-binding protein G(I)/G(S)/G(O) subunit gamma-7 [K04543]
- GNG8 (120299843): guanine nucleotide-binding protein G(I)/G(S)/G(O) subunit gamma-8 [K04544]
- GNG10 (120301568): guanine nucleotide-binding protein G(I)/G(S)/G(O) subunit gamma-10 [K04545]
- 120312374: guanine nucleotide-binding protein G(I)/G(S)/G(O) subunit gamma-11 [K04546]
- GNG13 (120320304): guanine nucleotide-binding protein G(I)/G(S)/G(O) subunit gamma-13 [K04547]
- GNGT2 (120303522): guanine nucleotide-binding protein G(I)/G(S)/G(O) subunit gamma-T2 [K04549]
- 120299329: calcitonin receptor [K04576]
- 120316066: corticotropin releasing hormone receptor 1 [K04578]
- CRHR2 (120317701): corticotropin releasing hormone receptor 2 [K04579]
- GIPR (120299810): gastric inhibitory polypeptide receptor [K04580]
- GLP1R (120305366): glucagon-like peptide 1 receptor [K04581]
- GCGR (120308553): glucagon receptor [K04583]
- 120310925: glucagon receptor [K04583]
- GHRHR (120318735): growth hormone releasing hormone receptor [K04584]
- 120313704: parathyroid hormone receptor 1 [K04585]
- PTH1R (120319688): parathyroid hormone receptor 1 [K04585]
- VIPR1 (120318736): vasoactive intestinal peptide receptor 1 [K04589]
- GNAI3 (120298914): guanine nucleotide-binding protein G(i) subunit alpha [K04630]
- 120299803: guanine nucleotide-binding protein G(i) subunit alpha-1 [K04630]
- GNAI2 (120303834): guanine nucleotide-binding protein G(i) subunit alpha-2 isoform X1 [K04630]
- GNAS (120317707): guanine nucleotide-binding protein G(s) subunit alpha isoform X1 [K04632]
- 120316041: guanine nucleotide-binding protein G(q) subunit alpha [K04634]
- GNA11 (120297072): guanine nucleotide-binding protein subunit alpha-11 [K04635]
- 120316047: guanine nucleotide-binding protein subunit alpha-14 [K04636]
- GNA15 (120297085): guanine nucleotide-binding protein subunit alpha-15 [K04637]
- GNA13 (120300037): guanine nucleotide-binding protein subunit alpha-13 [K04639]
- AMH (120301359): muellerian-inhibiting factor [K04665]
- AMHR2 (120309975): anti-Muellerian hormone type-2 receptor isoform X1 [K04672; EC 2.7.11.30]
- BMPR1A (120307998): bone morphogenetic protein receptor type-1A [K04673; EC 2.7.11.30]
- ACVR1 (120304602): activin receptor type-1 isoform X1 [K04675; EC 2.7.11.30]
- SMAD1 (120306209): mothers against decapentaplegic homolog 1 [K04676]
- STAT3 (120309722): signal transducer and activator of transcription 3 isoform X1 [K04692]
- LEPR (120310003): leptin receptor [K05062]
- EPOR (120305098): erythropoietin receptor isoform X1 [K05079]
- GHR (120318581): growth hormone receptor isoform X1 [K05080]
- PRLR (120310015): prolactin receptor isoform X1 [K05081]
- MPL (120299026): thrombopoietin receptor isoform X1 [K05082]
- IGF1R (120316466): insulin-like growth factor 1 receptor isoform X1 [K05087; EC 2.7.10.1]
- CCK (120304936): cholecystokinin [K05226]
- POMC (120309078): proopiomelanocortin [K05228]
- PMCH (120305866): pro-melanin-concentrating hormone [K05229]
- 120319498: arginine vasopressin [K05242]
- OXT (120319500): oxytocin-neurophysin 1 [K05243]
- HCRT (120309708): hypocretin (orexin) neuropeptide [K05246]
- FSHB (120313746): follitropin subunit beta [K05250]
- TSHB (120314145): thyrotropin subunit beta [K05251]
- 120319496: gonadotropin-releasing hormone [K05252]
- TRH (120317725): thyrotropin-releasing hormone [K05253]
- CRH (120305170): corticotropin-releasing hormone [K05256]
- UCN3 (120308962): urocortin 2/3 [K05257]
- GIP (120303480): gastric inhibitory polypeptide [K05258]
- GCG (120315549): glucagon [K05259]
- PTH (120306698): parathyroid hormone [K05261]
- VIP (120314818): vasoactive intestinal peptide [K05264]
- MLN (120298981): motilin [K05265]
- MLNR (120307827): motilin receptor [K05266]
- LEP (120303713): leptin [K05424]
- EPO (120299737): erythropoietin [K05437]
- 120302686: growth hormone [K05438]
- PRL (120298694): prolactin [K05439]
- IGF1 (120305865): insulin-like growth factor 1 [K05459]
- THRA (120315081): thyroid hormone receptor alpha isoform X1 [K05547]
- SRC (120311632): proto-oncogene tyrosine-protein kinase Src isoform X1 [K05704; EC 2.7.10.2]
- 120312871: dopamine receptor D5 [K05840]
- PLCB2 (120307675): 1-phosphatidylinositol 4,5-bisphosphate phosphodiesterase beta-2 [K05858; EC 3.1.4.11]
- PLCB4 (120315294): 1-phosphatidylinositol 4,5-bisphosphate phosphodiesterase beta-4 isoform X1 [K05858; EC 3.1.4.11]
- PLCB1 (120315307): 1-phosphatidylinositol 4,5-bisphosphate phosphodiesterase beta-1 isoform X1 [K05858; EC 3.1.4.11]
- PLCB3 (120317177): 1-phosphatidylinositol 4,5-bisphosphate phosphodiesterase beta-3 [K05858; EC 3.1.4.11]
- ITGAV (120310958): integrin alpha-V isoform X1 [K06487]
- ITGB3 (120302667): integrin beta-3 [K06493]
- 120313987: thrombopoietin [K06854]
- IRS2 (120300362): insulin receptor substrate 2 [K07187]
- IRS4 (120310372): insulin receptor substrate 4 [K07187]
- ADIPOQ (120313099): adiponectin [K07296]
- 120297605: adiponectin receptor [K07297]
- ADIPOR2 (120315163): adiponectin receptor [K07297]
- 120319701: adiponectin receptor [K07297]
- STK11 (120297051): serine/threonine-protein kinase STK11 [K07298; EC 2.7.11.1]
- PRKG1 (120301046): cGMP-dependent protein kinase 1 isoform X1 [K07376; EC 2.7.11.12]
- GNB3 (120306100): guanine nucleotide-binding protein G(I)/G(S)/G(T) subunit beta-3 [K07825]
- GNG2 (120297836): guanine nucleotide-binding protein G(I)/G(S)/G(O) subunit gamma-2 [K07826]
- RAPGEF3 (120312211): rap guanine nucleotide exchange factor 3 isoform X1 [K08014]
- IAPP (120303411): islet amyloid polypeptide [K08039]
- ADCY1 (120312767): adenylate cyclase type 1 isoform X1 [K08041; EC 4.6.1.1]
- ADCY2 (120301698): adenylate cyclase type 2 isoform X1 [K08042; EC 4.6.1.1]
- ADCY3 (120309099): adenylate cyclase type 3 isoform X1 [K08043; EC 4.6.1.1]
- ADCY4 (120314849): adenylate cyclase type 4 isoform X1 [K08044; EC 4.6.1.1]
- ADCY5 (120311904): adenylate cyclase type 5 [K08045; EC 4.6.1.1]
- ADCY6 (120302331): adenylate cyclase type 6 isoform X1 [K08046; EC 4.6.1.1]
- ADCY7 (120312119): adenylate cyclase type 7 isoform X1 [K08047; EC 4.6.1.1]
- ADCY8 (120304822): adenylate cyclase type 8 isoform X1 [K08048; EC 4.6.1.1]
- ADCY9 (120315776): adenylate cyclase type 9 [K08049; EC 4.6.1.1]
- 120308145: MFS transporter, MCT family, solute carrier family 16 (monocarboxylic acid transporters), member 10 [K08187]
- SLC16A10 (120311564): MFS transporter, MCT family, solute carrier family 16 (monocarboxylic acid transporters), member 10 [K08187]
- 120299617: MFS transporter, MCT family, solute carrier family 16 (monocarboxylic acid transporters), member 2 [K08231]
- THRB (120308121): thyroid hormone receptor beta isoform X1 [K08362]
- RAMP2 (120301024): receptor activity modifying protein 2 [K08448]
- RAMP3 (120317580): receptor activity modifying protein 3 [K08449]
- 120317915: lutropin subunit beta [K08521]
- CGA (120307855): glycoprotein hormones alpha chain [K08522]
- ESR1 (120313893): estrogen receptor isoform X1 [K08550]
- ESR2 (120297190): estrogen receptor beta isoform X1 [K08551]
- APPL1 (120310100): DCC-interacting protein 13 alpha [K08733]
- 120303403: solute carrier organic anion transporter family, member 1C [K08747]
- AGT (120317656): angiotensinogen [K09821]
- 120309721: signal transducer and activator of transcription 5B isoform X1 [K11224]
- GUCY2C (120304719): heat-stable enterotoxin receptor isoform X1 [K12320; EC 4.6.1.2]
- NPR1 (120317087): atrial natriuretic peptide receptor 1 isoform X1 [K12323; EC 4.6.1.2]
- 120308027: atrial natriuretic peptide receptor 2-like [K12324; EC 4.6.1.2]
- NPR2 (120319793): atrial natriuretic peptide receptor 2 [K12324; EC 4.6.1.2]
- NPR3 (120312384): atrial natriuretic peptide clearance receptor [K12325]
- CALCB (120308485): calcitonin [K12332]
- 120305684: natriuretic peptide C [K12336]
- NOS1 (120303216): nitric oxide synthase, brain isoform X1 [K13240; EC 1.14.13.39]
- BMPR1B (120298803): bone morphogenetic protein receptor type-1B [K13578; EC 2.7.11.30]
- IGF2 (120311348): insulin-like growth factor 2 [K13769]
- SLC40A1 (120298310): solute carrier family 40 (iron-regulated transporter), member 1 [K14685]
- 120299621: hephaestin-like isoform X1 [K14735; EC 1.16.3.1]
- HEPH (120318099): hephaestin isoform X1 [K14735; EC 1.16.3.1]
- PDYN (120300660): proenkephalin B (prodynorphin) [K15840]
- 120299722: insulin receptor substrate 1 [K16172]
- IRS1 (120311443): insulin receptor substrate 1 [K16172]
- SMAD5 (120304371): mothers against decapentaplegic homolog 5 [K16790]
- SMAD9 (120300803): mothers against decapentaplegic homolog 9 [K16791]
- 120301699: mothers against decapentaplegic homolog 9 [K16791]
- DIO2 (120311723): type II iodothyronine deiodinase isoform X1 [K17904; EC 1.21.99.4]
- 120309158: cGMP-dependent protein kinase 2-like [K19477; EC 2.7.11.12]
- PRKG2 (120311420): cGMP-dependent protein kinase 2 [K19477; EC 2.7.11.12]
- PTHLH (120313059): parathyroid hormone-related hormone [K22608]
- 120298741: hepcidin [K23106]
- UCN (120309080): urocortin [K23142]
- GUCA2A (120319123): guanylate cyclase activator 2 [K25556]

This pathway is Hormone signaling - Crotalus tigris (Tiger rattlesnake).
KEGG pathway ctig04081
Class: Environmental Information Processing > Signaling molecules and interaction
